KBase model GCF_000152245.2: Oxidative Phosphorylation
Organism: Eubacterium callanderi
3 reactions and 1 gene.
The model file names no subsystems; reactions are grouped by the subsystem or pathway that their identifiers have in BiGG, VMH, KEGG or MetaCyc, so a group may be only a fragment of its pathway.

- 2 H+ [cytosol] + Nitrate [cytosol] + Menaquinol 8 [cytosol] <=> H2O [cytosol] + 2 H+ [extracellular space] + Nitrite [cytosol] + Menaquinone 8 [cytosol]. Nitrate reductase (Menaquinol-8), encoded by ELI_RS09365.
- 2 H+ [cytosol] + Nitrate [cytosol] + Ubiquinol-8 [cytosol] => H2O [cytosol] + 2 H+ [extracellular space] + Nitrite [cytosol] + Ubiquinone-8 [cytosol]. Nitrate reductase (Ubiquinol-8) (EC 1.7.99.4), encoded by ELI_RS09365.
- NAD [cytosol] + 2.8 H+ [extracellular space] + 2-Demethylmenaquinol 8 [cytosol] => NADH [cytosol] + 3.8 H+ [cytosol] + 2-Demethylmenaquinone 8 [cytosol]. NADH dehydrogenase (demethylmenaquinone-8 & 2.8 protons) (EC 1.6.5.3), no gene assigned.